# RNA biosynthesis > RNA polymerase II-dependent transcription > RNA polymerase-II assembly and nuclear import > assembly factor (RPAP3)

Organism: Brassica rapa
Source: MapMan bin assignment (PLAZA 5.0)

Genes assigned to this bin (2):
- BraA01t02887Z
- BraA03t15714Z

Identifier: 15.3.1.1
Parent bin: RNA biosynthesis > RNA polymerase II-dependent transcription > RNA polymerase-II assembly and nuclear import
